DNA damage response > mismatch repair (MMR) > MLH1-PMS1 heterodimer
Actinidia chinensis, MapMan bin assignment (PLAZA 5.0)

Identifier: 14.7.2
Parent bin: DNA damage response > mismatch repair (MMR)
Child terms with annotated genes: DNA damage response > mismatch repair (MMR) > MLH1-PMS1 heterodimer > component PMS1 (1)

DNA damage response > mismatch repair (MMR) > MLH1-PMS1 heterodimer > component PMS1 (1):
Actinidia24339
